Organism: Flagellimonas lutimaris. Proteins placed by automatic annotation (unreviewed entries).

Sub-pathway: AMP from ADP
Step 1 of 1: adenylate kinase (EC 2.7.4.3). Genes: adk (D2V08_03715, A0A3A1NAR0)
  AMP + ATP = 2 ADP [RHEA:12973]

Sub-pathway: AMP from adenine
Step 1 of 1: adenine phosphoribosyltransferase (EC 2.4.2.7). Genes: apt (D2V08_13310, A0A3A1N7M0)
  AMP + diphosphate = 5-phospho-alpha-D-ribose 1-diphosphate + adenine [RHEA:16609]

Pathway: AMP biosynthesis via salvage pathway (purine metabolism) in Flagellimonas lutimaris.
